# Veronica longifolia (part 2 of 3)

GT1+GT1
  DAVELO1EN2_LOCUS2893 [CAN5988992.1]
  DAVELO1EN2_LOCUS25857 [CAN6011938.1]
  DAVELO1EN2_LOCUS28887 (fragment) [CAN6014968.1]
  DAVELO1EN2_LOCUS15323 [CAN6001422.1]
GT1+GT1+GT1
  DAVELO1EN2_LOCUS20030 [CAN6006129.1]
GT2
  DAVELO1EN2_LOCUS16489 [CAN6002588.1]
  DAVELO1EN2_LOCUS26501 (fragment) [CAN6012582.1]
  DAVELO1EN2_LOCUS13534 [CAN5999633.1]
  DAVELO1EN2_LOCUS7409 (fragment) [CAN5993508.1]
  DAVELO1EN2_LOCUS6240 [CAN5992339.1]
  DAVELO1EN2_LOCUS6277 [CAN5992376.1]
  DAVELO1EN2_LOCUS11369 [CAN5997468.1]
  DAVELO1EN2_LOCUS29546 [CAN6015627.1]
  DAVELO1EN2_LOCUS15957 (fragment) [CAN6002056.1]
  DAVELO1EN2_LOCUS12289 [CAN5998388.1]
  DAVELO1EN2_LOCUS15147 [CAN6001246.1]
  DAVELO1EN2_LOCUS2176 [CAN5988275.1]
  DAVELO1EN2_LOCUS11297 [CAN5997396.1]
  DAVELO1EN2_LOCUS27869 [CAN6013950.1]
  DAVELO1EN2_LOCUS28325 [CAN6014406.1]
  DAVELO1EN2_LOCUS24187 [CAN6010268.1]
  DAVELO1EN2_LOCUS14762 (fragment) [CAN6000861.1]
  DAVELO1EN2_LOCUS4254 [CAN5990353.1]
  DAVELO1EN2_LOCUS17802 [CAN6003901.1]
  DAVELO1EN2_LOCUS17820 [CAN6003919.1]
  DAVELO1EN2_LOCUS3622 [CAN5989721.1]
  DAVELO1EN2_LOCUS6952 [CAN5993051.1]
  DAVELO1EN2_LOCUS3810 [CAN5989909.1]
  DAVELO1EN2_LOCUS27499 (fragment) [CAN6013580.1]
  DAVELO1EN2_LOCUS917 [CAN5987016.1]
  DAVELO1EN2_LOCUS20525 [CAN6006624.1]
  DAVELO1EN2_LOCUS12767 [CAN5998866.1]
  DAVELO1EN2_LOCUS12719 [CAN5998818.1]
  DAVELO1EN2_LOCUS20511 [CAN6006610.1]
  DAVELO1EN2_LOCUS2587 [CAN5988686.1]
  DAVELO1EN2_LOCUS29419 [CAN6015500.1]
  DAVELO1EN2_LOCUS13170 [CAN5999269.1]
  DAVELO1EN2_LOCUS27871 [CAN6013952.1]
  DAVELO1EN2_LOCUS11569 [CAN5997668.1]
  DAVELO1EN2_LOCUS24561 [CAN6010642.1]
  DAVELO1EN2_LOCUS6346 [CAN5992445.1]
  DAVELO1EN2_LOCUS1972 [CAN5988071.1]
  DAVELO1EN2_LOCUS11184 [CAN5997283.1]
  DAVELO1EN2_LOCUS22395 [CAN6008476.1]
  DAVELO1EN2_LOCUS27185 [CAN6013266.1]
  DAVELO1EN2_LOCUS19176 [CAN6005275.1]
  DAVELO1EN2_LOCUS18622 [CAN6004721.1]
  DAVELO1EN2_LOCUS4101 [CAN5990200.1]
  DAVELO1EN2_LOCUS11335 [CAN5997434.1]
  DAVELO1EN2_LOCUS16662 [CAN6002761.1]
  DAVELO1EN2_LOCUS29638 [CAN6015719.1]
  DAVELO1EN2_LOCUS25945 [CAN6012026.1]
  DAVELO1EN2_LOCUS25928 [CAN6012009.1]
  DAVELO1EN2_LOCUS29396 [CAN6015477.1]
  DAVELO1EN2_LOCUS13747 [CAN5999846.1]
  DAVELO1EN2_LOCUS19556 [CAN6005655.1]
  DAVELO1EN2_LOCUS20389 [CAN6006488.1]
  DAVELO1EN2_LOCUS6484 [CAN5992583.1]
  DAVELO1EN2_LOCUS27872 [CAN6013953.1]
  DAVELO1EN2_LOCUS24387 (fragment) [CAN6010468.1]
  DAVELO1EN2_LOCUS20284 [CAN6006383.1]
  DAVELO1EN2_LOCUS23735 [CAN6009816.1]
  DAVELO1EN2_LOCUS7888 [CAN5993987.1]
  DAVELO1EN2_LOCUS24342 [CAN6010423.1]
  DAVELO1EN2_LOCUS21995 [CAN6008076.1]
  DAVELO1EN2_LOCUS11298 [CAN5997397.1]
  DAVELO1EN2_LOCUS630 [CAN5986729.1]
  DAVELO1EN2_LOCUS27203 (fragment) [CAN6013284.1]
  DAVELO1EN2_LOCUS12794 [CAN5998893.1]
  DAVELO1EN2_LOCUS27118 [CAN6013199.1]
  DAVELO1EN2_LOCUS21487 [CAN6007568.1]
  DAVELO1EN2_LOCUS276 [CAN5986375.1]
  DAVELO1EN2_LOCUS14763 (fragment) [CAN6000862.1]
  DAVELO1EN2_LOCUS8792 [CAN5994891.1]
  DAVELO1EN2_LOCUS17749 [CAN6003848.1]
  DAVELO1EN2_LOCUS1338 [CAN5987437.1]
GT2+GT2
  DAVELO1EN2_LOCUS8633 (fragment) [CAN5994732.1]
  DAVELO1EN2_LOCUS22801 [CAN6008882.1]
GT4
  DAVELO1EN2_LOCUS20882 [CAN6006981.1]
  DAVELO1EN2_LOCUS3521 [CAN5989620.1]
  DAVELO1EN2_LOCUS20139 (fragment) [CAN6006238.1]
  DAVELO1EN2_LOCUS11546 [CAN5997645.1]
  DAVELO1EN2_LOCUS19304 [CAN6005403.1]
  DAVELO1EN2_LOCUS17199 [CAN6003298.1]
  DAVELO1EN2_LOCUS22550 [CAN6008631.1]
  DAVELO1EN2_LOCUS17641 [CAN6003740.1]
  DAVELO1EN2_LOCUS8400 [CAN5994499.1]
  DAVELO1EN2_LOCUS25794 [CAN6011875.1]
  DAVELO1EN2_LOCUS19047 [CAN6005146.1]
  DAVELO1EN2_LOCUS28738 [CAN6014819.1]
  DAVELO1EN2_LOCUS14110 [CAN6000209.1]
  DAVELO1EN2_LOCUS4973 [CAN5991072.1]
  DAVELO1EN2_LOCUS18486 [CAN6004585.1]
  DAVELO1EN2_LOCUS1647 [CAN5987746.1]
  DAVELO1EN2_LOCUS16600 [CAN6002699.1]
  DAVELO1EN2_LOCUS4155 [CAN5990254.1]
  DAVELO1EN2_LOCUS1719 [CAN5987818.1]
  DAVELO1EN2_LOCUS27695 (fragment) [CAN6013776.1]
  DAVELO1EN2_LOCUS5787 [CAN5991886.1]
  DAVELO1EN2_LOCUS28959 [CAN6015040.1]
  DAVELO1EN2_LOCUS72 (fragment) [CAN5986171.1]
  DAVELO1EN2_LOCUS16277 [CAN6002376.1]
  DAVELO1EN2_LOCUS26609 [CAN6012690.1]
  DAVELO1EN2_LOCUS16030 [CAN6002129.1]
  DAVELO1EN2_LOCUS3672 (fragment) [CAN5989771.1]
  DAVELO1EN2_LOCUS23141 [CAN6009222.1]
GT5
  DAVELO1EN2_LOCUS2867 [CAN5988966.1]
  DAVELO1EN2_LOCUS22307 [CAN6008388.1]
  DAVELO1EN2_LOCUS189 [CAN5986288.1]
  DAVELO1EN2_LOCUS26850 [CAN6012931.1]
  DAVELO1EN2_LOCUS17375 (fragment) [CAN6003474.1]
  DAVELO1EN2_LOCUS6129 [CAN5992228.1]
  DAVELO1EN2_LOCUS404 [CAN5986503.1]
  DAVELO1EN2_LOCUS15389 [CAN6001488.1]
GT8
  DAVELO1EN2_LOCUS3232 [CAN5989331.1]
  DAVELO1EN2_LOCUS27008 [CAN6013089.1]
  DAVELO1EN2_LOCUS23101 [CAN6009182.1]
  DAVELO1EN2_LOCUS2851 [CAN5988950.1]
  DAVELO1EN2_LOCUS859 [CAN5986958.1]
  DAVELO1EN2_LOCUS20606 (fragment) [CAN6006705.1]
  DAVELO1EN2_LOCUS14062 (fragment) [CAN6000161.1]
  DAVELO1EN2_LOCUS15019 [CAN6001118.1]
  DAVELO1EN2_LOCUS25188 [CAN6011269.1]
  DAVELO1EN2_LOCUS3970 [CAN5990069.1]
  DAVELO1EN2_LOCUS21585 [CAN6007666.1]
  DAVELO1EN2_LOCUS24341 [CAN6010422.1]
  DAVELO1EN2_LOCUS21432 [CAN6007513.1]
  DAVELO1EN2_LOCUS2538 [CAN5988637.1]
  DAVELO1EN2_LOCUS15611 [CAN6001710.1]
  DAVELO1EN2_LOCUS15702 [CAN6001801.1]
  DAVELO1EN2_LOCUS24267 [CAN6010348.1]
  DAVELO1EN2_LOCUS26654 [CAN6012735.1]
  DAVELO1EN2_LOCUS4624 [CAN5990723.1]
  DAVELO1EN2_LOCUS6458 [CAN5992557.1]
  DAVELO1EN2_LOCUS26474 [CAN6012555.1]
  DAVELO1EN2_LOCUS3850 [CAN5989949.1]
  DAVELO1EN2_LOCUS2840 [CAN5988939.1]
  DAVELO1EN2_LOCUS20187 [CAN6006286.1]
  DAVELO1EN2_LOCUS21388 [CAN6007469.1]
  DAVELO1EN2_LOCUS17625 (fragment) [CAN6003724.1]
  DAVELO1EN2_LOCUS25116 [CAN6011197.1]
  DAVELO1EN2_LOCUS6977 [CAN5993076.1]
  DAVELO1EN2_LOCUS17705 [CAN6003804.1]
  DAVELO1EN2_LOCUS6445 [CAN5992544.1]
  DAVELO1EN2_LOCUS21364 [CAN6007445.1]
  DAVELO1EN2_LOCUS23020 [CAN6009101.1]
  DAVELO1EN2_LOCUS4037 [CAN5990136.1]
  DAVELO1EN2_LOCUS20186 [CAN6006285.1]
  DAVELO1EN2_LOCUS23739 (fragment) [CAN6009820.1]
  DAVELO1EN2_LOCUS25397 [CAN6011478.1]
  DAVELO1EN2_LOCUS7882 [CAN5993981.1]
  DAVELO1EN2_LOCUS7838 [CAN5993937.1]
  DAVELO1EN2_LOCUS7288 [CAN5993387.1]
  DAVELO1EN2_LOCUS9762 [CAN5995861.1]
  DAVELO1EN2_LOCUS17108 [CAN6003207.1]
  DAVELO1EN2_LOCUS5228 [CAN5991327.1]
  DAVELO1EN2_LOCUS8483 [CAN5994582.1]
  DAVELO1EN2_LOCUS17422 [CAN6003521.1]
  DAVELO1EN2_LOCUS22446 [CAN6008527.1]
  DAVELO1EN2_LOCUS767 [CAN5986866.1]
  DAVELO1EN2_LOCUS8382 [CAN5994481.1]
  DAVELO1EN2_LOCUS2410 [CAN5988509.1]
  DAVELO1EN2_LOCUS23700 (fragment) [CAN6009781.1]
  DAVELO1EN2_LOCUS21960 [CAN6008041.1]
  DAVELO1EN2_LOCUS9236 [CAN5995335.1]
  DAVELO1EN2_LOCUS18408 [CAN6004507.1]
  DAVELO1EN2_LOCUS13647 [CAN5999746.1]
  DAVELO1EN2_LOCUS15374 [CAN6001473.1]
  DAVELO1EN2_LOCUS12588 (fragment) [CAN5998687.1]
GT10
  DAVELO1EN2_LOCUS20451 [CAN6006550.1]
  DAVELO1EN2_LOCUS29483 [CAN6015564.1]
  DAVELO1EN2_LOCUS20025 [CAN6006124.1]
  DAVELO1EN2_LOCUS29873 [CAN6015954.1]
GT13
  DAVELO1EN2_LOCUS22267 [CAN6008348.1]
GT14
  DAVELO1EN2_LOCUS10292 [CAN5996391.1]
  DAVELO1EN2_LOCUS27296 [CAN6013377.1]
  DAVELO1EN2_LOCUS15106 [CAN6001205.1]
  DAVELO1EN2_LOCUS10984 [CAN5997083.1]
  DAVELO1EN2_LOCUS11399 [CAN5997498.1]
  DAVELO1EN2_LOCUS2536 [CAN5988635.1]
  DAVELO1EN2_LOCUS142 [CAN5986241.1]
  DAVELO1EN2_LOCUS29110 [CAN6015191.1]
  DAVELO1EN2_LOCUS17934 (fragment) [CAN6004033.1]
  DAVELO1EN2_LOCUS2661 [CAN5988760.1]
  DAVELO1EN2_LOCUS12822 [CAN5998921.1]
  DAVELO1EN2_LOCUS1296 [CAN5987395.1]
  DAVELO1EN2_LOCUS20956 [CAN6007055.1]
GT14+GH9
  DAVELO1EN2_LOCUS27204 (fragment) [CAN6013285.1]
GT16
  DAVELO1EN2_LOCUS18003 [CAN6004102.1]
GT17
  DAVELO1EN2_LOCUS11763 [CAN5997862.1]
  DAVELO1EN2_LOCUS3399 [CAN5989498.1]
  DAVELO1EN2_LOCUS3218 [CAN5989317.1]
  DAVELO1EN2_LOCUS21232 [CAN6007313.1]
  DAVELO1EN2_LOCUS9653 [CAN5995752.1]
  DAVELO1EN2_LOCUS25046 [CAN6011127.1]
  DAVELO1EN2_LOCUS14034 [CAN6000133.1]
  DAVELO1EN2_LOCUS7182 [CAN5993281.1]
  DAVELO1EN2_LOCUS15852 [CAN6001951.1]
GT17+GT17
  DAVELO1EN2_LOCUS18312 [CAN6004411.1]
GT19
  DAVELO1EN2_LOCUS4144 [CAN5990243.1]
GT20
  DAVELO1EN2_LOCUS25129 [CAN6011210.1]
  DAVELO1EN2_LOCUS17734 [CAN6003833.1]
  DAVELO1EN2_LOCUS11279 [CAN5997378.1]
  DAVELO1EN2_LOCUS25276 [CAN6011357.1]
  DAVELO1EN2_LOCUS735 [CAN5986834.1]
  DAVELO1EN2_LOCUS11865 [CAN5997964.1]
  DAVELO1EN2_LOCUS3376 [CAN5989475.1]
  DAVELO1EN2_LOCUS12709 [CAN5998808.1]
  DAVELO1EN2_LOCUS15836 [CAN6001935.1]
  DAVELO1EN2_LOCUS17900 [CAN6003999.1]
  DAVELO1EN2_LOCUS10395 [CAN5996494.1]
  DAVELO1EN2_LOCUS18238 [CAN6004337.1]
  DAVELO1EN2_LOCUS18498 [CAN6004597.1]
  DAVELO1EN2_LOCUS18757 [CAN6004856.1]
  DAVELO1EN2_LOCUS23205 [CAN6009286.1]
  DAVELO1EN2_LOCUS5128 [CAN5991227.1]
GT21
  DAVELO1EN2_LOCUS17583 [CAN6003682.1]
  DAVELO1EN2_LOCUS534 [CAN5986633.1]
  DAVELO1EN2_LOCUS9481 (fragment) [CAN5995580.1]
  DAVELO1EN2_LOCUS12847 [CAN5998946.1]
GT22
  DAVELO1EN2_LOCUS26980 [CAN6013061.1]
  DAVELO1EN2_LOCUS11868 [CAN5997967.1]
  DAVELO1EN2_LOCUS10399 [CAN5996498.1]
  DAVELO1EN2_LOCUS28260 [CAN6014341.1]
GT24
  DAVELO1EN2_LOCUS26534 [CAN6012615.1]
  DAVELO1EN2_LOCUS6930 [CAN5993029.1]
GT28
  DAVELO1EN2_LOCUS11929 [CAN5998028.1]
  DAVELO1EN2_LOCUS1375 [CAN5987474.1]
  DAVELO1EN2_LOCUS6340 [CAN5992439.1]
  DAVELO1EN2_LOCUS27124 [CAN6013205.1]
  DAVELO1EN2_LOCUS16606 [CAN6002705.1]
  DAVELO1EN2_LOCUS22945 [CAN6009026.1]
GT29
  DAVELO1EN2_LOCUS24395 [CAN6010476.1]
  DAVELO1EN2_LOCUS5023 [CAN5991122.1]
  DAVELO1EN2_LOCUS15249 [CAN6001348.1]
  DAVELO1EN2_LOCUS3634 [CAN5989733.1]
  DAVELO1EN2_LOCUS23414 [CAN6009495.1]
GT30
  DAVELO1EN2_LOCUS22359 [CAN6008440.1]
GT31
  DAVELO1EN2_LOCUS15256 [CAN6001355.1]
  DAVELO1EN2_LOCUS26230 (fragment) [CAN6012311.1]
  DAVELO1EN2_LOCUS13648 [CAN5999747.1]
  DAVELO1EN2_LOCUS6060 [CAN5992159.1]
  DAVELO1EN2_LOCUS15669 [CAN6001768.1]
  DAVELO1EN2_LOCUS13781 [CAN5999880.1]
  DAVELO1EN2_LOCUS3182 [CAN5989281.1]
  DAVELO1EN2_LOCUS22729 [CAN6008810.1]
  DAVELO1EN2_LOCUS20632 [CAN6006731.1]
  DAVELO1EN2_LOCUS17516 [CAN6003615.1]
  DAVELO1EN2_LOCUS3734 [CAN5989833.1]
  DAVELO1EN2_LOCUS27860 [CAN6013941.1]
  DAVELO1EN2_LOCUS191 [CAN5986290.1]
  DAVELO1EN2_LOCUS12582 [CAN5998681.1]
  DAVELO1EN2_LOCUS23507 [CAN6009588.1]
  DAVELO1EN2_LOCUS11598 [CAN5997697.1]
  DAVELO1EN2_LOCUS19779 [CAN6005878.1]
  DAVELO1EN2_LOCUS26819 [CAN6012900.1]
  DAVELO1EN2_LOCUS16895 (fragment) [CAN6002994.1]
  DAVELO1EN2_LOCUS27414 [CAN6013495.1]
  DAVELO1EN2_LOCUS238 [CAN5986337.1]
  DAVELO1EN2_LOCUS20470 [CAN6006569.1]
  DAVELO1EN2_LOCUS6049 [CAN5992148.1]
  DAVELO1EN2_LOCUS28472 [CAN6014553.1]
  DAVELO1EN2_LOCUS4811 [CAN5990910.1]
  DAVELO1EN2_LOCUS29262 [CAN6015343.1]
  DAVELO1EN2_LOCUS8707 (fragment) [CAN5994806.1]
  DAVELO1EN2_LOCUS9696 [CAN5995795.1]
  DAVELO1EN2_LOCUS13009 [CAN5999108.1]
  DAVELO1EN2_LOCUS12127 (fragment) [CAN5998226.1]
  DAVELO1EN2_LOCUS19445 (fragment) [CAN6005544.1]
  DAVELO1EN2_LOCUS14092 [CAN6000191.1]
  DAVELO1EN2_LOCUS25148 [CAN6011229.1]
  DAVELO1EN2_LOCUS986 (fragment) [CAN5987085.1]
  DAVELO1EN2_LOCUS18861 [CAN6004960.1]
  DAVELO1EN2_LOCUS17562 [CAN6003661.1]
  DAVELO1EN2_LOCUS9038 [CAN5995137.1]
  DAVELO1EN2_LOCUS18378 [CAN6004477.1]
  DAVELO1EN2_LOCUS6665 (fragment) [CAN5992764.1]
  DAVELO1EN2_LOCUS24712 [CAN6010793.1]
  DAVELO1EN2_LOCUS3572 [CAN5989671.1]
  DAVELO1EN2_LOCUS13130 (fragment) [CAN5999229.1]
  DAVELO1EN2_LOCUS17638 [CAN6003737.1]
  DAVELO1EN2_LOCUS29466 [CAN6015547.1]
  DAVELO1EN2_LOCUS13466 [CAN5999565.1]
  DAVELO1EN2_LOCUS20770 [CAN6006869.1]
  DAVELO1EN2_LOCUS14697 [CAN6000796.1]
  DAVELO1EN2_LOCUS5647 [CAN5991746.1]
  DAVELO1EN2_LOCUS11854 [CAN5997953.1]
  DAVELO1EN2_LOCUS23858 [CAN6009939.1]
  DAVELO1EN2_LOCUS24767 [CAN6010848.1]
  DAVELO1EN2_LOCUS840 [CAN5986939.1]
GT32
  DAVELO1EN2_LOCUS13096 [CAN5999195.1]
  DAVELO1EN2_LOCUS14858 (fragment) [CAN6000957.1]
  DAVELO1EN2_LOCUS10170 [CAN5996269.1]
GT33
  DAVELO1EN2_LOCUS8152 [CAN5994251.1]
GT34
  DAVELO1EN2_LOCUS7214 [CAN5993313.1]
  DAVELO1EN2_LOCUS10021 [CAN5996120.1]
  DAVELO1EN2_LOCUS14409 [CAN6000508.1]
  DAVELO1EN2_LOCUS21263 [CAN6007344.1]
  DAVELO1EN2_LOCUS21264 [CAN6007345.1]
  DAVELO1EN2_LOCUS12413 [CAN5998512.1]
GT35
  DAVELO1EN2_LOCUS3507 [CAN5989606.1]
  DAVELO1EN2_LOCUS3503 (fragment) [CAN5989602.1]
  DAVELO1EN2_LOCUS21663 [CAN6007744.1]
  DAVELO1EN2_LOCUS21431 [CAN6007512.1]
  DAVELO1EN2_LOCUS11352 (fragment) [CAN5997451.1]
  DAVELO1EN2_LOCUS18120 (fragment) [CAN6004219.1]
  DAVELO1EN2_LOCUS24782 [CAN6010863.1]
GT37
  DAVELO1EN2_LOCUS4802 [CAN5990901.1]
GT41
  DAVELO1EN2_LOCUS13800 [CAN5999899.1]
  DAVELO1EN2_LOCUS20762 [CAN6006861.1]
  DAVELO1EN2_LOCUS9371 [CAN5995470.1]
GT43
  DAVELO1EN2_LOCUS20297 (fragment) [CAN6006396.1]
  DAVELO1EN2_LOCUS17774 [CAN6003873.1]
  DAVELO1EN2_LOCUS7246 [CAN5993345.1]
  DAVELO1EN2_LOCUS20298 (fragment) [CAN6006397.1]
  DAVELO1EN2_LOCUS21301 [CAN6007382.1]
  DAVELO1EN2_LOCUS685 [CAN5986784.1]
  DAVELO1EN2_LOCUS29619 (fragment) [CAN6015700.1]
GT47
  DAVELO1EN2_LOCUS14087 [CAN6000186.1]
  DAVELO1EN2_LOCUS1876 [CAN5987975.1]
  DAVELO1EN2_LOCUS24559 [CAN6010640.1]
  DAVELO1EN2_LOCUS24751 [CAN6010832.1]
  DAVELO1EN2_LOCUS16434 (fragment) [CAN6002533.1]
  DAVELO1EN2_LOCUS7238 (fragment) [CAN5993337.1]
  DAVELO1EN2_LOCUS16432 [CAN6002531.1]
  DAVELO1EN2_LOCUS9778 [CAN5995877.1]
  DAVELO1EN2_LOCUS17815 [CAN6003914.1]
  DAVELO1EN2_LOCUS10352 [CAN5996451.1]
  DAVELO1EN2_LOCUS15893 [CAN6001992.1]
  DAVELO1EN2_LOCUS17932 [CAN6004031.1]
  DAVELO1EN2_LOCUS23533 [CAN6009614.1]
  DAVELO1EN2_LOCUS11136 [CAN5997235.1]
  DAVELO1EN2_LOCUS837 [CAN5986936.1]
  DAVELO1EN2_LOCUS15935 [CAN6002034.1]
  DAVELO1EN2_LOCUS17531 [CAN6003630.1]
  DAVELO1EN2_LOCUS11839 [CAN5997938.1]
  DAVELO1EN2_LOCUS19020 [CAN6005119.1]
  DAVELO1EN2_LOCUS5829 [CAN5991928.1]
  DAVELO1EN2_LOCUS4100 [CAN5990199.1]
  DAVELO1EN2_LOCUS6302 [CAN5992401.1]
  DAVELO1EN2_LOCUS25773 [CAN6011854.1]
  DAVELO1EN2_LOCUS15811 [CAN6001910.1]
  DAVELO1EN2_LOCUS27202 [CAN6013283.1]
  DAVELO1EN2_LOCUS8957 [CAN5995056.1]
  DAVELO1EN2_LOCUS15981 (fragment) [CAN6002080.1]
  DAVELO1EN2_LOCUS17029 [CAN6003128.1]
  DAVELO1EN2_LOCUS24188 [CAN6010269.1]
  DAVELO1EN2_LOCUS3802 [CAN5989901.1]
  DAVELO1EN2_LOCUS16063 [CAN6002162.1]
  DAVELO1EN2_LOCUS1064 [CAN5987163.1]
  DAVELO1EN2_LOCUS16163 [CAN6002262.1]
  DAVELO1EN2_LOCUS13967 [CAN6000066.1]
  DAVELO1EN2_LOCUS3603 [CAN5989702.1]
  DAVELO1EN2_LOCUS27489 [CAN6013570.1]
  DAVELO1EN2_LOCUS16162 [CAN6002261.1]
  DAVELO1EN2_LOCUS4791 [CAN5990890.1]
  DAVELO1EN2_LOCUS21418 [CAN6007499.1]
  DAVELO1EN2_LOCUS5988 [CAN5992087.1]
  DAVELO1EN2_LOCUS1592 [CAN5987691.1]
  DAVELO1EN2_LOCUS27553 [CAN6013634.1]
  DAVELO1EN2_LOCUS9668 [CAN5995767.1]
  DAVELO1EN2_LOCUS15809 [CAN6001908.1]
  DAVELO1EN2_LOCUS3697 [CAN5989796.1]
  DAVELO1EN2_LOCUS28134 (fragment) [CAN6014215.1]
  DAVELO1EN2_LOCUS2254 [CAN5988353.1]
  DAVELO1EN2_LOCUS13385 [CAN5999484.1]
  DAVELO1EN2_LOCUS3343 [CAN5989442.1]
  DAVELO1EN2_LOCUS16473 [CAN6002572.1]
  DAVELO1EN2_LOCUS19083 [CAN6005182.1]
  DAVELO1EN2_LOCUS358 [CAN5986457.1]
  DAVELO1EN2_LOCUS12790 [CAN5998889.1]
  DAVELO1EN2_LOCUS9595 [CAN5995694.1]
GT48
  DAVELO1EN2_LOCUS25315 [CAN6011396.1]
  DAVELO1EN2_LOCUS16771 (fragment) [CAN6002870.1]
  DAVELO1EN2_LOCUS3770 [CAN5989869.1]
  DAVELO1EN2_LOCUS16773 (fragment) [CAN6002872.1]
  DAVELO1EN2_LOCUS18535 [CAN6004634.1]
  DAVELO1EN2_LOCUS24928 [CAN6011009.1]
  DAVELO1EN2_LOCUS1812 [CAN5987911.1]
  DAVELO1EN2_LOCUS5702 [CAN5991801.1]
  DAVELO1EN2_LOCUS15058 [CAN6001157.1]
  DAVELO1EN2_LOCUS24520 [CAN6010601.1]
  DAVELO1EN2_LOCUS27788 (fragment) [CAN6013869.1]
  DAVELO1EN2_LOCUS16402 [CAN6002501.1]
  DAVELO1EN2_LOCUS2461 [CAN5988560.1]
  DAVELO1EN2_LOCUS28070 [CAN6014151.1]
  DAVELO1EN2_LOCUS955 [CAN5987054.1]
  DAVELO1EN2_LOCUS15911 [CAN6002010.1]
  DAVELO1EN2_LOCUS4859 [CAN5990958.1]
GT50
  DAVELO1EN2_LOCUS11037 [CAN5997136.1]
GT57
  DAVELO1EN2_LOCUS16077 (fragment) [CAN6002176.1]
  DAVELO1EN2_LOCUS19050 (fragment) [CAN6005149.1]
  DAVELO1EN2_LOCUS7732 [CAN5993831.1]
  DAVELO1EN2_LOCUS2376 [CAN5988475.1]
GT58
  DAVELO1EN2_LOCUS24673 [CAN6010754.1]
  DAVELO1EN2_LOCUS3948 [CAN5990047.1]
GT59
  DAVELO1EN2_LOCUS137 [CAN5986236.1]
GT61
  DAVELO1EN2_LOCUS21536 [CAN6007617.1]
  DAVELO1EN2_LOCUS23573 (fragment) [CAN6009654.1]
  DAVELO1EN2_LOCUS28889 [CAN6014970.1]
  DAVELO1EN2_LOCUS21535 [CAN6007616.1]
  DAVELO1EN2_LOCUS1213 [CAN5987312.1]
  DAVELO1EN2_LOCUS16300 [CAN6002399.1]
  DAVELO1EN2_LOCUS3278 [CAN5989377.1]
  DAVELO1EN2_LOCUS16315 [CAN6002414.1]
  DAVELO1EN2_LOCUS23586 [CAN6009667.1]
  DAVELO1EN2_LOCUS4854 [CAN5990953.1]
GT64
  DAVELO1EN2_LOCUS26073 [CAN6012154.1]
  DAVELO1EN2_LOCUS14392 [CAN6000491.1]
GT66
  DAVELO1EN2_LOCUS12844 [CAN5998943.1]
  DAVELO1EN2_LOCUS11424 [CAN5997523.1]
  DAVELO1EN2_LOCUS17578 [CAN6003677.1]
  DAVELO1EN2_LOCUS9550 [CAN5995649.1]
  DAVELO1EN2_LOCUS25410 (fragment) [CAN6011491.1]
GT75
  DAVELO1EN2_LOCUS1207 [CAN5987306.1]
  DAVELO1EN2_LOCUS28767 [CAN6014848.1]
  DAVELO1EN2_LOCUS15778 [CAN6001877.1]
  DAVELO1EN2_LOCUS28704 [CAN6014785.1]
  DAVELO1EN2_LOCUS14539 [CAN6000638.1]
  DAVELO1EN2_LOCUS21738 [CAN6007819.1]
  DAVELO1EN2_LOCUS1865 [CAN5987964.1]
  DAVELO1EN2_LOCUS23438 (fragment) [CAN6009519.1]
  DAVELO1EN2_LOCUS21104 [CAN6007203.1]
  DAVELO1EN2_LOCUS15548 [CAN6001647.1]
  DAVELO1EN2_LOCUS18893 [CAN6004992.1]
  DAVELO1EN2_LOCUS2846 [CAN5988945.1]
  DAVELO1EN2_LOCUS25634 (fragment) [CAN6011715.1]
  DAVELO1EN2_LOCUS16078 [CAN6002177.1]
  DAVELO1EN2_LOCUS28764 [CAN6014845.1]
  DAVELO1EN2_LOCUS7643 [CAN5993742.1]
  DAVELO1EN2_LOCUS15367 [CAN6001466.1]
  DAVELO1EN2_LOCUS3025 [CAN5989124.1]
GT76
  DAVELO1EN2_LOCUS4852 [CAN5990951.1]
GT77
  DAVELO1EN2_LOCUS4424 [CAN5990523.1]
  DAVELO1EN2_LOCUS17188 [CAN6003287.1]
  DAVELO1EN2_LOCUS26424 (fragment) [CAN6012505.1]
  DAVELO1EN2_LOCUS14027 [CAN6000126.1]
  DAVELO1EN2_LOCUS17446 [CAN6003545.1]
  DAVELO1EN2_LOCUS19230 [CAN6005329.1]
  DAVELO1EN2_LOCUS26452 [CAN6012533.1]
  DAVELO1EN2_LOCUS16276 [CAN6002375.1]
  DAVELO1EN2_LOCUS21576 [CAN6007657.1]
  DAVELO1EN2_LOCUS18986 [CAN6005085.1]
  DAVELO1EN2_LOCUS26425 (fragment) [CAN6012506.1]
  DAVELO1EN2_LOCUS4194 [CAN5990293.1]
  DAVELO1EN2_LOCUS6014 [CAN5992113.1]
  DAVELO1EN2_LOCUS312 [CAN5986411.1]
  DAVELO1EN2_LOCUS7495 [CAN5993594.1]
  DAVELO1EN2_LOCUS60 [CAN5986159.1]
  DAVELO1EN2_LOCUS1718 (fragment) [CAN5987817.1]
GT90
  DAVELO1EN2_LOCUS27684 [CAN6013765.1]
  DAVELO1EN2_LOCUS4171 [CAN5990270.1]
GT95
  DAVELO1EN2_LOCUS12591 [CAN5998690.1]
  DAVELO1EN2_LOCUS19769 [CAN6005868.1]
  DAVELO1EN2_LOCUS11198 [CAN5997297.1]
  DAVELO1EN2_LOCUS13454 [CAN5999553.1]
  DAVELO1EN2_LOCUS9025 [CAN5995124.1]
  DAVELO1EN2_LOCUS19003 [CAN6005102.1]
GT96+GT96
  DAVELO1EN2_LOCUS21217 [CAN6007298.1]
  DAVELO1EN2_LOCUS22026 [CAN6008107.1]
GT106
  DAVELO1EN2_LOCUS17342 [CAN6003441.1]
  DAVELO1EN2_LOCUS15454 [CAN6001553.1]
  DAVELO1EN2_LOCUS20500 [CAN6006599.1]
  DAVELO1EN2_LOCUS15699 [CAN6001798.1]
  DAVELO1EN2_LOCUS14038 [CAN6000137.1]
  DAVELO1EN2_LOCUS9773 [CAN5995872.1]
  DAVELO1EN2_LOCUS5701 [CAN5991800.1]
  DAVELO1EN2_LOCUS16194 [CAN6002293.1]
  DAVELO1EN2_LOCUS16495 [CAN6002594.1]
  DAVELO1EN2_LOCUS25522 (fragment) [CAN6011603.1]
  DAVELO1EN2_LOCUS951 [CAN5987050.1]
  DAVELO1EN2_LOCUS29596 [CAN6015677.1]
  DAVELO1EN2_LOCUS21400 [CAN6007481.1]
  DAVELO1EN2_LOCUS24021 [CAN6010102.1]
  DAVELO1EN2_LOCUS19024 [CAN6005123.1]
  DAVELO1EN2_LOCUS13091 [CAN5999190.1]
  DAVELO1EN2_LOCUS19963 (fragment) [CAN6006062.1]
  DAVELO1EN2_LOCUS85 [CAN5986184.1]
  DAVELO1EN2_LOCUS23513 [CAN6009594.1]
  DAVELO1EN2_LOCUS10307 (fragment) [CAN5996406.1]
  DAVELO1EN2_LOCUS29428 [CAN6015509.1]
  DAVELO1EN2_LOCUS13182 [CAN5999281.1]
  DAVELO1EN2_LOCUS5406 [CAN5991505.1]
  DAVELO1EN2_LOCUS2067 [CAN5988166.1]
  DAVELO1EN2_LOCUS21397 (fragment) [CAN6007478.1]
  DAVELO1EN2_LOCUS15945 [CAN6002044.1]
  DAVELO1EN2_LOCUS18661 [CAN6004760.1]
  DAVELO1EN2_LOCUS1983 [CAN5988082.1]
  DAVELO1EN2_LOCUS27790 [CAN6013871.1]
  DAVELO1EN2_LOCUS28748 [CAN6014829.1]
  DAVELO1EN2_LOCUS4822 [CAN5990921.1]
  DAVELO1EN2_LOCUS17209 [CAN6003308.1]
  DAVELO1EN2_LOCUS20329 [CAN6006428.1]
  DAVELO1EN2_LOCUS11800 [CAN5997899.1]
  DAVELO1EN2_LOCUS7592 [CAN5993691.1]
  DAVELO1EN2_LOCUS14164 [CAN6000263.1]
  DAVELO1EN2_LOCUS4328 [CAN5990427.1]
  DAVELO1EN2_LOCUS7319 [CAN5993418.1]
  DAVELO1EN2_LOCUS6634 [CAN5992733.1]
  DAVELO1EN2_LOCUS23929 [CAN6010010.1]
  DAVELO1EN2_LOCUS8217 [CAN5994316.1]
  DAVELO1EN2_LOCUS3226 [CAN5989325.1]
  DAVELO1EN2_LOCUS1458 [CAN5987557.1]
  DAVELO1EN2_LOCUS21688 (fragment) [CAN6007769.1]
  DAVELO1EN2_LOCUS16803 [CAN6002902.1]
  DAVELO1EN2_LOCUS9203 [CAN5995302.1]
  DAVELO1EN2_LOCUS20449 [CAN6006548.1]
  DAVELO1EN2_LOCUS10253 [CAN5996352.1]
  DAVELO1EN2_LOCUS16776 (fragment) [CAN6002875.1]
  DAVELO1EN2_LOCUS2920 [CAN5989019.1]
  DAVELO1EN2_LOCUS7317 (fragment) [CAN5993416.1]
  DAVELO1EN2_LOCUS25440 [CAN6011521.1]
  DAVELO1EN2_LOCUS449 [CAN5986548.1]